PHAs Metabolism in Oceanococcus atlanticus 22II S10r2
Subsystem of EMBL GEMs Oceanococcus atlanticus 22II S10r2, a genome-scale metabolic model of Oceanococcus atlanticus 22II S10r2. It holds 24 reactions and 3 genes.
The model file names no subsystems; reactions are grouped by the subsystem or pathway that their identifiers have in BiGG, VMH, KEGG or MetaCyc, so a group may be only a fragment of its pathway.

1. 3 Hydroxyacyl ACPCoA Transacylase (3HAACOAT100)
   (R)-3-Hydroxydecanoyl-[acyl-carrier protein] + CoA <-> Acyl carrier protein + (R)-Hydroxydecanoyl-CoA  (cytosol)

2. 3 Hydroxyacyl ACPCoA Transacylase (3HAACOAT120)
   (R)-3-Hydroxydodecanoyl-[acyl-carrier protein] + CoA <-> Acyl carrier protein + (R)-3-Hydroxydodecanoyl-CoA  (cytosol)

3. 3 Hydroxyacyl ACPCoA Transacylase (3HAACOAT140)
   (R)-3-Hydroxytetradecanoyl-[acyl-carrier protein] + CoA <-> Acyl carrier protein + (R)-3-hydroxytetradecanoyl-coa  (cytosol)

4. 3 Hydroxyacyl ACPCoA Transacylase (3HAACOAT60)
   (R)-3-Hydroxyhexanoyl-[acyl-carrier protein] + CoA <-> Acyl carrier protein + (R)-Hydroxyhexanoyl-CoA  (cytosol)

5. 3 Hydroxyacyl ACPCoA Transacylase (3HAACOAT80)
   (R)-3-Hydroxyoctanoyl-[acyl-carrier protein] + CoA <-> Acyl carrier protein + (R)-Hydroxyoctanoyl-CoA  (cytosol)

6. PHAPC80
   (R)-Hydroxyoctanoyl-CoA + Medium-chain length Polyhydroxyalkanoate growing. -> CoA + C8:0-Medium-chain length Polyhydroxyalkanoate.  (cytosol)
   Genes: WP_083561319.1

7. DPHAPC80
   CoA + C8:0-Medium-chain length Polyhydroxyalkanoate. -> (R)-Hydroxyoctanoyl-CoA + Medium-chain length Polyhydroxyalkanoate growing.  (cytosol)
   Genes: WP_083561135.1

8. 3R  3 Hydroxyacyl CoANADP oxidoreductase (RHACOAR80), EC 1.1.1.36
   3-Oxooctanoyl-CoA + H+ + NADPH <-> NADP+ + (R)-Hydroxyoctanoyl-CoA  (cytosol)
   Genes: WP_083562462.1

9. PHAPC100
   (R)-Hydroxydecanoyl-CoA + Medium-chain length Polyhydroxyalkanoate growing. -> CoA + C10:0-Medium-chain length Polyhydroxyalkanoate.  (cytosol)
   Genes: WP_083561319.1

10. DPHAPC100
   CoA + C10:0-Medium-chain length Polyhydroxyalkanoate. -> (R)-Hydroxydecanoyl-CoA + Medium-chain length Polyhydroxyalkanoate growing.  (cytosol)
   Genes: WP_083561135.1

11. 3R  3 Hydroxyacyl CoANADP oxidoreductase (RHACOAR100), EC 1.1.1.36
   3-Oxodecanoyl-CoA + H+ + NADPH <-> NADP+ + (R)-Hydroxydecanoyl-CoA  (cytosol)
   Genes: WP_083562462.1

12. PHAPC120
   (R)-3-Hydroxydodecanoyl-CoA + Medium-chain length Polyhydroxyalkanoate growing. -> CoA + C12:0-Medium-chain length Polyhydroxyalkanoate.  (cytosol)
   Genes: WP_083561319.1

13. DPHAPC120
   CoA + C12:0-Medium-chain length Polyhydroxyalkanoate. -> (R)-3-Hydroxydodecanoyl-CoA + Medium-chain length Polyhydroxyalkanoate growing.  (cytosol)
   Genes: WP_083561135.1

14. R  Hydroxyacyl CoANADP oxidoreductase (RHACOAR120)
   3-Oxododecanoyl-CoA + H+ + NADPH <-> NADP+ + (R)-3-Hydroxydodecanoyl-CoA  (cytosol)
   Genes: WP_083562462.1

15. PHAPC121
   (R)-Hydroxydodecanoyl-5-en-CoA + Medium-chain length Polyhydroxyalkanoate growing. -> CoA + C12:1-Medium-chain length Polyhydroxyalkanoate.  (cytosol)
   Genes: WP_083561319.1

16. DPHAPC121
   CoA + C12:1-Medium-chain length Polyhydroxyalkanoate. -> (R)-Hydroxydodecanoyl-5-en-CoA + Medium-chain length Polyhydroxyalkanoate growing.  (cytosol)
   Genes: WP_083561135.1

17. PHAPC140
   (R)-3-hydroxytetradecanoyl-coa + Medium-chain length Polyhydroxyalkanoate growing. -> CoA + C14:0-Medium-chain length Polyhydroxyalkanoate.  (cytosol)
   Genes: WP_083561319.1

18. DPHAPC140
   CoA + C14:0-Medium-chain length Polyhydroxyalkanoate. -> (R)-3-hydroxytetradecanoyl-coa + Medium-chain length Polyhydroxyalkanoate growing.  (cytosol)
   Genes: WP_083561135.1

19. 3R  3 Hydroxyacyl CoANADP oxidoreductase (RHACOAR140), EC 1.1.1.36
   3-Oxotetradecanoyl-CoA + H+ + NADPH <-> NADP+ + (R)-3-hydroxytetradecanoyl-coa  (cytosol)
   Genes: WP_083562462.1

20. PHAPC141
   (R)-3-hydroxy-cis-myristol-7-eoyl-CoA + Medium-chain length Polyhydroxyalkanoate growing. -> CoA + C14:1-Medium-chain length Polyhydroxyalkanoate.  (cytosol)
   Genes: WP_083561319.1

21. DPHAPC141
   CoA + C14:1-Medium-chain length Polyhydroxyalkanoate. -> (R)-3-hydroxy-cis-myristol-7-eoyl-CoA + Medium-chain length Polyhydroxyalkanoate growing.  (cytosol)
   Genes: WP_083561135.1

22. PHAPC60
   (R)-Hydroxyhexanoyl-CoA + Medium-chain length Polyhydroxyalkanoate growing. -> CoA + C6:0-Medium-chain length Polyhydroxyalkanoate  (cytosol)
   Genes: WP_083561319.1

23. DPHAPC60
   CoA + C6:0-Medium-chain length Polyhydroxyalkanoate -> (R)-Hydroxyhexanoyl-CoA + Medium-chain length Polyhydroxyalkanoate growing.  (cytosol)
   Genes: WP_083561135.1

24. 3R  3 Hydroxyacyl CoANADP oxidoreductase (RHACOAR60), EC 1.1.1.36
   3-Oxohexanoyl-CoA + H+ + NADPH <-> NADP+ + (R)-Hydroxyhexanoyl-CoA  (cytosol)
   Genes: WP_083562462.1

Genes: WP_083561135.1, WP_083561319.1, WP_083562462.1